Organism: Cisticola juncidis. Proteins placed by automatic annotation (unreviewed entries).

Sub-pathway: CTP from UDP
Step 2 of 2: CTP synthase (glutamine hydrolyzing) (EC 6.3.4.2). Genes: Ctps2 (CISJUN_R08185, A0A7L1QPS1), Ctps1 (CISJUN_R04174, A0A7L1QYN7)
  UTP + L-glutamine + ATP + H2O = CTP + L-glutamate + ADP + phosphate + 2 H(+) [RHEA:26426]

Pathway: CTP biosynthesis via de novo pathway (pyrimidine metabolism) in Cisticola juncidis.
